Pathway: Fatty acid degradation - Pseudofrankia inefficax
KEGG pathway fri00071
Organism: Pseudofrankia inefficax (Prokaryotes > Bacteria > Actinomycetota > Pseudofrankia)
The steps and any description are KEGG's general ones. This genome's genes are matched to them by orthology.
Class: Metabolism > Lipid metabolism

beta-Oxidation (module M00087, complete in this genome):
(1) Palmitoyl-CoA => trans-Hexadec-2-enoyl-CoA. Palmitoyl-CoA + FAD <=> trans-Hexadec-2-enoyl-CoA + FADH2 (R01279, EC 1.3.8.7). Catalysed by acyl-CoA dehydrogenase: FraEuI1c_2789, FraEuI1c_4069, FraEuI1c_4193, FraEuI1c_5385, FraEuI1c_5642, FraEuI1c_6672, FraEuI1c_3837, FraEuI1c_3391, FraEuI1c_3231, FraEuI1c_2803, FraEuI1c_5315, FraEuI1c_5403.
(2) trans-Hexadec-2-enoyl-CoA <=> (S)-3-Hydroxyhexadecanoyl-CoA. (S)-3-Hydroxyhexadecanoyl-CoA <=> trans-Hexadec-2-enoyl-CoA + H2O (R04738, EC 4.2.1.17). Catalysed by enoyl-CoA hydratase: FraEuI1c_5229; 3-hydroxyacyl-CoA dehydrogenase / enoyl-CoA hydratase / 3-hydroxybutyryl-CoA epimerase: FraEuI1c_5724.
(3) (S)-3-Hydroxyhexadecanoyl-CoA <=> 3-Oxopalmitoyl-CoA. (S)-3-Hydroxyhexadecanoyl-CoA + NAD+ <=> 3-Oxopalmitoyl-CoA + NADH + H+ (R04737, EC 1.1.1.35). Catalysed by 3-hydroxyacyl-CoA dehydrogenase / enoyl-CoA hydratase / 3-hydroxybutyryl-CoA epimerase: FraEuI1c_5724.
(4) 3-Oxopalmitoyl-CoA <=> Tetradecanoyl-CoA + Acetyl-CoA. Tetradecanoyl-CoA + Acetyl-CoA <=> CoA + 3-Oxopalmitoyl-CoA (R03991, EC 2.3.1.16). Catalysed by acetyl-CoA acyltransferase: FraEuI1c_2487, FraEuI1c_2284, FraEuI1c_2788, FraEuI1c_4202, FraEuI1c_4549, FraEuI1c_5441, FraEuI1c_3234, FraEuI1c_3802, FraEuI1c_5285, FraEuI1c_5434.
(5) Tetradecanoyl-CoA => trans-Tetradec-2-enoyl-CoA. Tetradecanoyl-CoA + FAD <=> trans-Tetradec-2-enoyl-CoA + FADH2 (R03990, EC 1.3.8.7). Catalysed by acyl-CoA dehydrogenase: FraEuI1c_2789, FraEuI1c_4069, FraEuI1c_4193, FraEuI1c_5385, FraEuI1c_5642, FraEuI1c_6672, FraEuI1c_3837, FraEuI1c_3391, FraEuI1c_3231, FraEuI1c_2803, FraEuI1c_5315, FraEuI1c_5403.
(6) trans-Tetradec-2-enoyl-CoA <=> (S)-3-Hydroxytetradecanoyl-CoA. (S)-3-Hydroxytetradecanoyl-CoA <=> trans-Tetradec-2-enoyl-CoA + H2O (R04740, EC 4.2.1.17). Catalysed by enoyl-CoA hydratase: FraEuI1c_5229; 3-hydroxyacyl-CoA dehydrogenase / enoyl-CoA hydratase / 3-hydroxybutyryl-CoA epimerase: FraEuI1c_5724.
(7) (S)-3-Hydroxytetradecanoyl-CoA <=> 3-Oxotetradecanoyl-CoA. (S)-3-Hydroxytetradecanoyl-CoA + NAD+ <=> 3-Oxotetradecanoyl-CoA + NADH (R04739, EC 1.1.1.35). Catalysed by 3-hydroxyacyl-CoA dehydrogenase / enoyl-CoA hydratase / 3-hydroxybutyryl-CoA epimerase: FraEuI1c_5724.
(8) 3-Oxotetradecanoyl-CoA <=> Lauroyl-CoA + Acetyl-CoA. Lauroyl-CoA + Acetyl-CoA <=> CoA + 3-Oxotetradecanoyl-CoA (R03858, EC 2.3.1.16). Catalysed by acetyl-CoA acyltransferase: FraEuI1c_2487, FraEuI1c_2284, FraEuI1c_2788, FraEuI1c_4202, FraEuI1c_4549, FraEuI1c_5441, FraEuI1c_3234, FraEuI1c_3802, FraEuI1c_5285, FraEuI1c_5434.
(9) Lauroyl-CoA => 2-trans-Dodecenoyl-CoA. Lauroyl-CoA + FAD <=> 2-trans-Dodecenoyl-CoA + FADH2 (R03857, EC 1.3.8.7). Catalysed by acyl-CoA dehydrogenase: FraEuI1c_2789, FraEuI1c_4069, FraEuI1c_4193, FraEuI1c_5385, FraEuI1c_5642, FraEuI1c_6672, FraEuI1c_3837, FraEuI1c_3391, FraEuI1c_3231, FraEuI1c_2803, FraEuI1c_5315, FraEuI1c_5403.
(10) 2-trans-Dodecenoyl-CoA <=> (S)-3-Hydroxydodecanoyl-CoA. (S)-3-Hydroxydodecanoyl-CoA <=> 2-trans-Dodecenoyl-CoA + H2O (R04170, EC 4.2.1.17). Catalysed by enoyl-CoA hydratase: FraEuI1c_5229; 3-hydroxyacyl-CoA dehydrogenase / enoyl-CoA hydratase / 3-hydroxybutyryl-CoA epimerase: FraEuI1c_5724.
(11) (S)-3-Hydroxydodecanoyl-CoA <=> 3-Oxododecanoyl-CoA. (S)-3-Hydroxydodecanoyl-CoA + NAD+ <=> 3-Oxododecanoyl-CoA + NADH + H+ (R04741, EC 1.1.1.35). Catalysed by 3-hydroxyacyl-CoA dehydrogenase / enoyl-CoA hydratase / 3-hydroxybutyryl-CoA epimerase: FraEuI1c_5724.
(12) 3-Oxododecanoyl-CoA <=> Decanoyl-CoA + Acetyl-CoA. Decanoyl-CoA + Acetyl-CoA <=> CoA + 3-Oxododecanoyl-CoA (R04742, EC 2.3.1.16). Catalysed by acetyl-CoA acyltransferase: FraEuI1c_2487, FraEuI1c_2284, FraEuI1c_2788, FraEuI1c_4202, FraEuI1c_4549, FraEuI1c_5441, FraEuI1c_3234, FraEuI1c_3802, FraEuI1c_5285, FraEuI1c_5434.
(13) Decanoyl-CoA => trans-Dec-2-enoyl-CoA. Decanoyl-CoA + FAD <=> trans-Dec-2-enoyl-CoA + FADH2 (R04754, EC 1.3.8.7). Catalysed by acyl-CoA dehydrogenase: FraEuI1c_2789, FraEuI1c_4069, FraEuI1c_4193, FraEuI1c_5385, FraEuI1c_5642, FraEuI1c_6672, FraEuI1c_3837, FraEuI1c_3391, FraEuI1c_3231, FraEuI1c_2803, FraEuI1c_5315, FraEuI1c_5403.
(14) trans-Dec-2-enoyl-CoA <=> (S)-Hydroxydecanoyl-CoA. (S)-Hydroxydecanoyl-CoA <=> trans-Dec-2-enoyl-CoA + H2O (R04744, EC 4.2.1.17). Catalysed by enoyl-CoA hydratase: FraEuI1c_5229; 3-hydroxyacyl-CoA dehydrogenase / enoyl-CoA hydratase / 3-hydroxybutyryl-CoA epimerase: FraEuI1c_5724.
(15) (S)-Hydroxydecanoyl-CoA <=> 3-Oxodecanoyl-CoA. Reaction R04743. No gene is listed for this step.
(16) 3-Oxodecanoyl-CoA <=> Octanoyl-CoA + Acetyl-CoA. Octanoyl-CoA + Acetyl-CoA <=> CoA + 3-Oxodecanoyl-CoA (R03778, EC 2.3.1.16). Catalysed by acetyl-CoA acyltransferase: FraEuI1c_2487, FraEuI1c_2284, FraEuI1c_2788, FraEuI1c_4202, FraEuI1c_4549, FraEuI1c_5441, FraEuI1c_3234, FraEuI1c_3802, FraEuI1c_5285, FraEuI1c_5434.
(17) Octanoyl-CoA => trans-Oct-2-enoyl-CoA. Octanoyl-CoA + FAD <=> trans-Oct-2-enoyl-CoA + FADH2 (R03777, EC 1.3.8.7). Catalysed by acyl-CoA dehydrogenase: FraEuI1c_2789, FraEuI1c_4069, FraEuI1c_4193, FraEuI1c_5385, FraEuI1c_5642, FraEuI1c_6672, FraEuI1c_3837, FraEuI1c_3391, FraEuI1c_3231, FraEuI1c_2803, FraEuI1c_5315, FraEuI1c_5403.
(18) trans-Oct-2-enoyl-CoA <=> (S)-3-Hydroxyoctanoyl-CoA. (S)-3-Hydroxyoctanoyl-CoA <=> trans-Oct-2-enoyl-CoA + H2O (R04746, EC 4.2.1.17). Catalysed by enoyl-CoA hydratase: FraEuI1c_5229; 3-hydroxyacyl-CoA dehydrogenase / enoyl-CoA hydratase / 3-hydroxybutyryl-CoA epimerase: FraEuI1c_5724.
(19) (S)-3-Hydroxyoctanoyl-CoA <=> 3-Oxooctanoyl-CoA. (S)-3-Hydroxyoctanoyl-CoA + NAD+ <=> 3-Oxooctanoyl-CoA + NADH + H+ (R04745, EC 1.1.1.35). Catalysed by 3-hydroxyacyl-CoA dehydrogenase / enoyl-CoA hydratase / 3-hydroxybutyryl-CoA epimerase: FraEuI1c_5724.
(20) 3-Oxooctanoyl-CoA <=> Hexanoyl-CoA + Acetyl-CoA. Hexanoyl-CoA + Acetyl-CoA <=> CoA + 3-Oxooctanoyl-CoA (R04747, EC 2.3.1.16). Catalysed by acetyl-CoA acyltransferase: FraEuI1c_2487, FraEuI1c_2284, FraEuI1c_2788, FraEuI1c_4202, FraEuI1c_4549, FraEuI1c_5441, FraEuI1c_3234, FraEuI1c_3802, FraEuI1c_5285, FraEuI1c_5434.
(21) Hexanoyl-CoA => trans-Hex-2-enoyl-CoA. Hexanoyl-CoA + FAD <=> trans-Hex-2-enoyl-CoA + FADH2 (R04751, EC 1.3.8.7). Catalysed by acyl-CoA dehydrogenase: FraEuI1c_2789, FraEuI1c_4069, FraEuI1c_4193, FraEuI1c_5385, FraEuI1c_5642, FraEuI1c_6672, FraEuI1c_3837, FraEuI1c_3391, FraEuI1c_3231, FraEuI1c_2803, FraEuI1c_5315, FraEuI1c_5403.
(22) trans-Hex-2-enoyl-CoA <=> (S)-Hydroxyhexanoyl-CoA. (S)-Hydroxyhexanoyl-CoA <=> trans-Hex-2-enoyl-CoA + H2O (R04749, EC 4.2.1.17). Catalysed by enoyl-CoA hydratase: FraEuI1c_5229; 3-hydroxyacyl-CoA dehydrogenase / enoyl-CoA hydratase / 3-hydroxybutyryl-CoA epimerase: FraEuI1c_5724.
(23) (S)-Hydroxyhexanoyl-CoA <=> 3-Oxohexanoyl-CoA. (S)-Hydroxyhexanoyl-CoA + NAD+ <=> 3-Oxohexanoyl-CoA + NADH + H+ (R04748, EC 1.1.1.35). Catalysed by 3-hydroxyacyl-CoA dehydrogenase / enoyl-CoA hydratase / 3-hydroxybutyryl-CoA epimerase: FraEuI1c_5724.
(24) 3-Oxohexanoyl-CoA <=> Butanoyl-CoA + Acetyl-CoA. Acetyl-CoA + Butanoyl-CoA <=> CoA + 3-Oxohexanoyl-CoA (R01177, EC 2.3.1.16, 2.3.1.9). Catalysed by acetyl-CoA C-acetyltransferase: FraEuI1c_5255, FraEuI1c_5641, FraEuI1c_5725, FraEuI1c_5456, FraEuI1c_1252, FraEuI1c_1370, FraEuI1c_0069, FraEuI1c_0959, FraEuI1c_1893, FraEuI1c_3337, FraEuI1c_2516; acetyl-CoA acyltransferase: FraEuI1c_2487, FraEuI1c_2284, FraEuI1c_2788, FraEuI1c_4202, FraEuI1c_4549, FraEuI1c_5441, FraEuI1c_3234, FraEuI1c_3802, FraEuI1c_5285, FraEuI1c_5434.
(25) Butanoyl-CoA => Crotonoyl-CoA. Butanoyl-CoA + FAD <=> FADH2 + Crotonoyl-CoA (R01175, EC 1.3.8.7). Catalysed by acyl-CoA dehydrogenase: FraEuI1c_2789, FraEuI1c_4069, FraEuI1c_4193, FraEuI1c_5385, FraEuI1c_5642, FraEuI1c_6672, FraEuI1c_3837, FraEuI1c_3391, FraEuI1c_3231, FraEuI1c_2803, FraEuI1c_5315, FraEuI1c_5403.
(26) Crotonoyl-CoA <=> (S)-3-Hydroxybutanoyl-CoA. (S)-3-Hydroxybutanoyl-CoA <=> Crotonoyl-CoA + H2O (R03026, EC 4.2.1.17). Catalysed by enoyl-CoA hydratase: FraEuI1c_5229; 3-hydroxyacyl-CoA dehydrogenase / enoyl-CoA hydratase / 3-hydroxybutyryl-CoA epimerase: FraEuI1c_5724.
(27) (S)-3-Hydroxybutanoyl-CoA <=> Acetoacetyl-CoA. (S)-3-Hydroxybutanoyl-CoA + NAD+ <=> Acetoacetyl-CoA + NADH + H+ (R01975, EC 1.1.1.35). Catalysed by 3-hydroxyacyl-CoA dehydrogenase / enoyl-CoA hydratase / 3-hydroxybutyryl-CoA epimerase: FraEuI1c_5724.
(28) Acetoacetyl-CoA <=> Acetyl-CoA. 2 Acetyl-CoA <=> CoA + Acetoacetyl-CoA (R00238, EC 2.3.1.16, 2.3.1.9). Catalysed by acetyl-CoA C-acetyltransferase: FraEuI1c_5255, FraEuI1c_5641, FraEuI1c_5725, FraEuI1c_5456, FraEuI1c_1252, FraEuI1c_1370, FraEuI1c_0069, FraEuI1c_0959, FraEuI1c_1893, FraEuI1c_3337, FraEuI1c_2516; acetyl-CoA acyltransferase: FraEuI1c_2487, FraEuI1c_2284, FraEuI1c_2788, FraEuI1c_4202, FraEuI1c_4549, FraEuI1c_5441, FraEuI1c_3234, FraEuI1c_3802, FraEuI1c_5285, FraEuI1c_5434.

Further reactions:
* Hexadecanoic acid <=> Palmitoyl-CoA. ATP + Hexadecanoic acid + CoA <=> AMP + Palmitoyl-CoA + Diphosphate (R01280, EC 6.2.1.3). Catalysed by long-chain-fatty-acid---CoA ligase: FraEuI1c_1813, FraEuI1c_5358, FraEuI1c_2835, FraEuI1c_5064, FraEuI1c_5407, FraEuI1c_6761.
* (S)-3-Hydroxybutanoyl-CoA <=> (R)-3-Hydroxybutanoyl-CoA (R03276, EC 5.1.2.3). Catalysed by 3-hydroxyacyl-CoA dehydrogenase / enoyl-CoA hydratase / 3-hydroxybutyryl-CoA epimerase: FraEuI1c_5724.
* Primary alcohol <=> Aldehyde. Primary alcohol + NAD+ <=> Aldehyde + NADH + H+ (R00623, EC 1.1.1.1). Catalysed by alcohol dehydrogenase: FraEuI1c_4356; S-(hydroxymethyl)glutathione dehydrogenase / alcohol dehydrogenase: FraEuI1c_5462, FraEuI1c_3326; alcohol dehydrogenase, propanol-preferring: FraEuI1c_5990, FraEuI1c_6870, FraEuI1c_1885.
* Aldehyde <=> Fatty acid. Aldehyde + NAD+ + H2O <=> Fatty acid + NADH + H+ (R00631, EC 1.2.1.3). Catalysed by aldehyde dehydrogenase (NAD+): FraEuI1c_1410, FraEuI1c_4431, FraEuI1c_5500, FraEuI1c_5996, FraEuI1c_3390, FraEuI1c_3394, FraEuI1c_1455, FraEuI1c_3306, FraEuI1c_3854, FraEuI1c_4443, FraEuI1c_4134, FraEuI1c_4176, FraEuI1c_4311, FraEuI1c_4321, FraEuI1c_4365, FraEuI1c_2537, FraEuI1c_2845, FraEuI1c_2858, FraEuI1c_3977, FraEuI1c_3413, FraEuI1c_3320, FraEuI1c_3336, FraEuI1c_5102, FraEuI1c_5307, FraEuI1c_5483, FraEuI1c_5398, FraEuI1c_5418.
* Fatty acid => omega-Hydroxy fatty acid. Fatty acid + Oxygen + 2 Reduced rubredoxin + 2 H+ <=> omega-Hydroxy fatty acid + 2 Oxidized rubredoxin + H2O (R01347, EC 1.14.15.3). Catalysed by alkane 1-monooxygenase: FraEuI1c_2181.
* Oxidized rubredoxin => Reduced rubredoxin. 2 Reduced rubredoxin + NAD+ + H+ <=> 2 Oxidized rubredoxin + NADH (R02000, EC 1.18.1.3). Catalysed by 3-phenylpropionate/trans-cinnamate dioxygenase ferredoxin reductase component: FraEuI1c_3228.
* Reduced rubredoxin + Alkane => Primary alcohol + Oxidized rubredoxin. Alkane + 2 Reduced rubredoxin + Oxygen + 2 H+ <=> 2 Oxidized rubredoxin + Primary alcohol + H2O (R02281, EC 1.14.15.3). Catalysed by alkane 1-monooxygenase: FraEuI1c_2181.

Modules complete in this genome:
* beta-Oxidation, acyl-CoA synthesis (M00086)
* beta-Oxidation (M00087)
